Organism: Fusarium duplospermum. Proteins placed by automatic annotation (unreviewed entries).

Sub-pathway: succinate from succinyl-CoA (ligase route)
Step 1 of 1: succinate--CoA ligase (ADP-forming) (EC 6.2.1.5). Genes: CEP54_003798 (A0A428QLY1), CEP54_000113 (A0A428R8C2)
  succinate + ATP + CoA = succinyl-CoA + ADP + phosphate [RHEA:17661]

Sub-pathway: fumarate from succinate (eukaryal route)
Step 1 of 1: succinate dehydrogenase (EC 1.3.5.1). Genes: CEP54_008916 (A0A428PTH5), CEP54_001379 (A0A428R0J6)
  a quinone + succinate = fumarate + a quinol [RHEA:40523]

Not placed at a step:
Other members. Genes: CEP54_009338 (A0A428PRE6)

Pathway: tricarboxylic acid cycle (carbohydrate metabolism) in Fusarium duplospermum.
